# Coenzyme metabolism > tetrapyrrol biosynthesis > heme biosynthesis and modification > ferrochelatase

Organism: Trifolium pratense
Source: MapMan bin assignment (PLAZA 5.0)

Genes assigned to this bin (3):
- TPR.G28696
- TPR.G12901
- TPR.G3588

Identifier: 7.12.5.1
Parent bin: Coenzyme metabolism > tetrapyrrol biosynthesis > heme biosynthesis and modification
